Pathway: Protein export - Jatrophihabitans cynanchi
KEGG pathway jcy03060
Organism: Jatrophihabitans cynanchi (Prokaryotes > Bacteria > Actinomycetota > Jatrophihabitans)
Projected from a reference pathway through KEGG orthologs, so not all of it need apply to this organism.
Only part of this genome's gene assignments is listed here.
Class: Genetic Information Processing > Folding, sorting and degradation

The protein export is the active transport of proteins from the cytoplasm to the exterior of the cell, or to the periplasmic compartment in Gram-negative bacteria. The sec dependent pathway is the general protein export system that transports newly synthesized proteins into or across the cell membrane. The translocation channel is formed from a conserved trimeric membrane protein complex, called the Sec61/SecY complex. The twin-arginine translocation (Tat) pathway is another protein transport system that transports folded proteins in bacteria, archaea, and chloroplasts. Many Tat systems comprise three functionally different membrane proteins, TatA, TatB, and TatC, but TatA and TatE seem to have overlapping functions, with TatA having by far the more important role.

Genes
M6B22_04405: ArsA family ATPase [K01551; EC 7.3.2.7, 7.3.-.-]
ffs (M6B22_10960): signal recognition particle 4.5S RNA [K01983]
secA (M6B22_16540): preprotein translocase subunit SecA [K03070; EC 7.4.2.8]
secD (M6B22_20475): preprotein translocase subunit SecD [K03072]
secE (M6B22_09080): preprotein translocase subunit SecE [K03073]
secF (M6B22_20480): preprotein translocase subunit SecF [K03074]
secG (M6B22_00320): preprotein translocase subunit SecG [K03075]
secY (M6B22_08830): preprotein translocase subunit SecY [K03076]
lepB (M6B22_02165): signal peptidase I [K03100; EC 3.4.21.89]
lspA (M6B22_20140): signal peptidase II [K03101; EC 3.4.23.36]
ffh (M6B22_20355): signal recognition particle protein [K03106; EC 3.6.5.4]
ftsY (M6B22_03315): fused signal recognition particle receptor [K03110]
tatA (M6B22_01445): sec-independent protein translocase protein TatA [K03116]
tatC (M6B22_21375): sec-independent protein translocase protein TatC [K03118]
M6B22_20470: preprotein translocase subunit YajC [K03210]
yidC (M6B22_11910): YidC/Oxa1 family membrane protein insertase [K03217]
M6B22_16060: signal peptidase I [K13280; EC 3.4.21.89]
M6B22_16075: signal peptidase I [K13280; EC 3.4.21.89]
